Protein modification > phosphorylation > CMGC protein kinase superfamily > CDK protein kinase families > protein kinase (CDKG)
Cucumis sativus L., MapMan bin assignment (PLAZA 5.0)

Identifier: 18.4.3.1.7
Parent bin: Protein modification > phosphorylation > CMGC protein kinase superfamily > CDK protein kinase families

Genes assigned to this bin (2):
- CsaV3_5G030480
- CsaV3_2G025350
